Organism: Hordeum vulgare subsp. vulgare. Proteins placed by automatic annotation (unreviewed entries).

Member: 3-hydroxyisobutyrate dehydrogenase (EC 1.1.1.31). Genes: F2DFA7
  3-hydroxy-2-methylpropanoate + NAD(+) = 2-methyl-3-oxopropanoate + NADH + H(+) [RHEA:17681]
Other members. Genes: LOC123411372 (A0A8I6Z7X5)

Pathway: L-valine degradation (amino-acid degradation) in Hordeum vulgare subsp. vulgare.
